Pyruvate metabolism - Pontibacter actiniarum
KEGG pathway pact00620
Organism: Pontibacter actiniarum (Prokaryotes > Bacteria > Bacteroidota > Pontibacter)
Genes are placed on KEGG's reference pathway by orthology. The organism may not use every step.
Only part of this genome's gene assignments is listed here.
Class: Metabolism > Carbohydrate metabolism

## Pyruvate oxidation, pyruvate => acetyl-CoA (module M00307, complete in this genome)
(1) Pyruvate + Thiamin diphosphate => 2-(alpha-Hydroxyethyl)thiamine diphosphate. Pyruvate + Thiamin diphosphate <=> 2-(alpha-Hydroxyethyl)thiamine diphosphate + CO2 (R00014, EC 1.2.4.1). Catalysed by pyruvate dehydrogenase E1 component subunit alpha: CA264_17480; pyruvate dehydrogenase E1 component subunit beta: CA264_04530.
(2) 2-(alpha-Hydroxyethyl)thiamine diphosphate + Enzyme N6-(lipoyl)lysine <=> [Dihydrolipoyllysine-residue acetyltransferase] S-acetyldihydrolipoyllysine + Thiamin diphosphate (R03270, EC 1.2.4.1). Catalysed by pyruvate dehydrogenase E1 component subunit alpha: CA264_17480; pyruvate dehydrogenase E1 component subunit beta: CA264_04530.
(3) [Dihydrolipoyllysine-residue acetyltransferase] S-acetyldihydrolipoyllysine <=> Acetyl-CoA + Enzyme N6-(dihydrolipoyl)lysine. Acetyl-CoA + Enzyme N6-(dihydrolipoyl)lysine <=> CoA + [Dihydrolipoyllysine-residue acetyltransferase] S-acetyldihydrolipoyllysine (R02569, EC 2.3.1.12). Catalysed by pyruvate dehydrogenase E2 component (dihydrolipoyllysine-residue acetyltransferase): CA264_08815.
Alternative to steps 1-3: Pyruvate => Acetyl-CoA. Pyruvate + CoA + NAD+ <=> Acetyl-CoA + CO2 + NADH + H+ (R00209, EC 1.2.1.104). Catalysed by pyruvate dehydrogenase E1 component subunit alpha: CA264_17480; pyruvate dehydrogenase E1 component subunit beta: CA264_04530; dihydrolipoyl dehydrogenase: CA264_02165, CA264_18500, CA264_21115; pyruvate dehydrogenase E2 component (dihydrolipoyllysine-residue acetyltransferase): CA264_08815.
(4) Enzyme N6-(dihydrolipoyl)lysine <=> Enzyme N6-(lipoyl)lysine. Enzyme N6-(dihydrolipoyl)lysine + NAD+ <=> Enzyme N6-(lipoyl)lysine + NADH + H+ (R07618, EC 1.8.1.4). Catalysed by dihydrolipoyl dehydrogenase: CA264_02165, CA264_18500, CA264_21115.

## CAM (Crassulacean acid metabolism), dark (module M00168, complete in this genome)
(1) Phosphoenolpyruvate + CO2 => Oxaloacetate. Orthophosphate + Oxaloacetate <=> H2O + Phosphoenolpyruvate + CO2 (R00345, EC 4.1.1.31). Catalysed by phosphoenolpyruvate carboxylase: CA264_05530.
(2) Oxaloacetate <=> (S)-Malate. (S)-Malate + NAD+ <=> Oxaloacetate + NADH + H+ (R00342, EC 1.1.1.37). Catalysed by malate dehydrogenase: CA264_13275.

## Further reactions
(S)-Malate <=> Pyruvate + CO2. (S)-Malate + NADP+ <=> Pyruvate + CO2 + NADPH + H+ (R00216, EC 1.1.1.40). Catalysed by malate dehydrogenase (oxaloacetate-decarboxylating)(NADP+): CA264_14540.
Phosphoenolpyruvate => Pyruvate. ATP + Pyruvate <=> ADP + Phosphoenolpyruvate (R00200, EC 2.7.1.40). Catalysed by pyruvate kinase: CA264_00725, CA264_13815.
Acetyl phosphate => Acetate. Acetyl phosphate + H2O <=> Acetate + Orthophosphate (R00317, EC 3.6.1.7). Catalysed by acylphosphatase: CA264_18220.
Acetyl-CoA => Acetoacetyl-CoA. 2 Acetyl-CoA <=> CoA + Acetoacetyl-CoA (R00238, EC 2.3.1.9). Catalysed by acetyl-CoA C-acetyltransferase: CA264_11830.
Acetyl-CoA => (S)-Malate. (S)-Malate + CoA <=> Acetyl-CoA + H2O + Glyoxylate (R00472, EC 2.3.3.9). Catalysed by malate synthase: CA264_09260.
Pyruvate => Oxaloacetate. ATP + Pyruvate + HCO3- <=> ADP + Orthophosphate + Oxaloacetate (R00344, EC 6.4.1.1). Catalysed by pyruvate carboxylase: CA264_08135.
Acetyl-CoA => Malonyl-CoA. ATP + Acetyl-CoA + HCO3- <=> ADP + Orthophosphate + Malonyl-CoA (R00742, EC 6.4.1.2). Catalysed by acetyl-CoA carboxylase, biotin carboxylase subunit: CA264_07760; acetyl-CoA carboxylase carboxyl transferase subunit alpha: CA264_05220; acetyl-CoA carboxylase carboxyl transferase subunit beta: CA264_14425.
Acetyl-CoA => alpha-Isopropylmalate. alpha-Isopropylmalate + CoA <=> Acetyl-CoA + 3-Methyl-2-oxobutanoic acid + H2O (R01213, EC 2.3.3.13). Catalysed by 2-isopropylmalate synthase: CA264_09430.
(R)-Lactate <=> Pyruvate. (R)-Lactate + NAD+ <=> Pyruvate + NADH + H+ (R00704, EC 1.1.1.28). Catalysed by D-lactate dehydrogenase: CA264_08545, CA264_21665.
Oxaloacetate <=> Phosphoenolpyruvate. ATP + Oxaloacetate <=> ADP + Phosphoenolpyruvate + CO2 (R00341, EC 4.1.1.49). Catalysed by phosphoenolpyruvate carboxykinase (ATP): CA264_05270.
Phosphoenolpyruvate => Pyruvate. Nucleoside triphosphate + Pyruvate <=> NDP + Phosphoenolpyruvate (R02320, EC 2.7.1.40). Catalysed by pyruvate kinase: CA264_00725, CA264_13815.
(S)-Malate <=> Fumarate. (S)-Malate <=> Fumarate + H2O (R01082, EC 4.2.1.2). Catalysed by fumarate hydratase, class II: CA264_17145.
(S)-Malate <=> Oxaloacetate. (S)-Malate + FAD <=> Oxaloacetate + FADH2 (R01257, EC 1.1.5.4). Catalysed by malate dehydrogenase (quinone): CA264_17245.
Ethanol <=> Acetaldehyde. Ethanol + NADP+ <=> Acetaldehyde + NADPH + H+ (R00746, EC 1.1.1.2). Catalysed by alcohol dehydrogenase (NADP+): CA264_07140.
Acetaldehyde <=> Acetate. Acetaldehyde + NAD+ + H2O <=> Acetate + NADH + H+ (R00710, EC 1.2.1.3). Catalysed by aldehyde dehydrogenase (NAD+): CA264_09240, CA264_13495.
Acetaldehyde <=> Acetate. Acetaldehyde + NADP+ + H2O <=> Acetate + NADPH + H+ (R00711, EC 1.2.1.-). Catalysed by aldehyde dehydrogenase: CA264_05515.
(R)-S-Lactoylglutathione => (R)-Lactate. (R)-S-Lactoylglutathione + H2O <=> Glutathione + (R)-Lactate (R01736, EC 3.1.2.6). Catalysed by hydroxyacylglutathione hydrolase: CA264_04015, CA264_09160, CA264_14615, CA264_21330.
(R)-Lactaldehyde <=> Methylglyoxal. (R)-Lactaldehyde + NAD+ <=> Methylglyoxal + NADH + H+ (R02527, EC 1.1.1.79). Catalysed by glyoxylate/hydroxypyruvate reductase: CA264_03335.

## Modules complete in this genome
CAM (Crassulacean acid metabolism), dark (M00168)
Pyruvate oxidation, pyruvate => acetyl-CoA (M00307)
